Pathway: Bacterial secretion system - Porphyromonas somerae
KEGG pathway psoe03070
Organism: Porphyromonas somerae (Prokaryotes > Bacteria > Bacteroidota > Porphyromonas)
Projected from a reference pathway through KEGG orthologs, so not all of it need apply to this organism.
Class: Environmental Information Processing > Membrane transport

Genes:
- CE91St14_00430: transporter [K12340]
- CE91St14_06480: transporter [K12340]
- CE91St14_00020: protein translocase subunit SecDF [K12257]
- CE91St14_21230: hypothetical protein [K03073]
- CE91St14_14420: preprotein translocase subunit SecG [K03075]
- secY (CE91St14_21580): protein translocase subunit SecY [K03076]
- YajC (CE91St14_10910): preprotein translocase subunit YajC [K03210]
- yidC (CE91St14_12360): membrane protein insertase YidC [K03217]
- secA (CE91St14_14120): protein translocase subunit SecA [K03070; EC 7.4.2.8]
- ftsY (CE91St14_11410): signal recognition particle receptor FtsY [K03110]
- ffh (CE91St14_05050): signal recognition particle protein [K03106; EC 3.6.5.4]
